Phosphatidylglycerol biosynthesis in Fusarium poae

Class: Phospholipid metabolism. Proteins placed by automatic annotation (unreviewed entries).

Sub-pathway: phosphatidylglycerol from CDP-diacylglycerol
Step 1 of 2: CDP-diacylglycerol--glycerol-3-phosphate 1-phosphatidyltransferase (EC 2.7.8.5). Genes: FPOA_11873 (A0A1B8AIF4)
  a CDP-1,2-diacyl-sn-glycerol + sn-glycerol 3-phosphate = a 1,2-diacyl-sn-glycero-3-phospho-(1'-sn-glycero-3'-phosphate) + CMP + H(+) [RHEA:12593]
